Vitamin digestion and absorption - Pungitius pungitius (ninespine stickleback)
KEGG pathway ppug04977
Organism: Pungitius pungitius (ninespine stickleback) (Eukaryotes > Animals > Fishes > other Teleostei)
Genes are placed on KEGG's reference pathway by orthology. The organism may not use every step.
Class: Organismal Systems > Digestive system

Interactions and regulation (reference wiring, genes placed by orthology):
Key: -> activation, -| inhibition, => induced expression, =| repressed expression, --- binding, -+- dissociation, ..> indirect effect, -/- lost interaction, ... state change.
cubn --- amn
Cyanocobalamin/Methylcobalamin/Cobamide coenzyme --- cubn
Cyanocobalamin/Methylcobalamin/Cobamide coenzyme --- mmachc
tcn2 --- Cyanocobalamin/Methylcobalamin/Cobamide coenzyme
Retinol --- 119209585 [RBP2]

Genes:
lrata (119218293): phosphatidylcholine-retinol O-acyltransferase [K00678; EC 2.3.1.135]
119223041: phosphatidylcholine-retinol O-acyltransferase [K00678; EC 2.3.1.135]
btd (119218862): biotinidase [K01435; EC 3.5.1.12]
119198176: ATP-binding cassette, subfamily C (CFTR/MRP), member 1 [K05665; EC 7.6.2.3]
abcc6a (119217698): ATP-binding cassette, subfamily C (CFTR/MRP), member 1 [K05665; EC 7.6.2.3]
abcc1 (119221053): ATP-binding cassette, subfamily C (CFTR/MRP), member 1 [K05665; EC 7.6.2.3]
abcd4 (119194792): ATP-binding cassette, subfamily D (ALD), member 4 [K05678; EC 7.6.2.8]
119197310: apolipoprotein Eb-like [K08760]
119218898: apolipoprotein A-IV-like isoform X1 [K08760]
scarb1 (119226388): scavenger receptor class B, member 1 [K13885]
slc5a6a (119194862): solute carrier family 5 (sodium-dependent multivitamin transporter), member 6 [K14386]
slc5a6b (119227656): solute carrier family 5 (sodium-dependent multivitamin transporter), member 6 [K14386]
apoba (119227203): apolipoprotein B-100 [K14462]
slc19a1 (119221678): solute carrier family 19 (folate transporter), member 1 [K14609]
slc19a3b (119210988): solute carrier family 19 (thiamine transporter), member 2/3 [K14610]
slc19a3a (119210999): solute carrier family 19 (thiamine transporter), member 2/3 [K14610]
slc19a2 (119213310): solute carrier family 19 (thiamine transporter), member 2/3 [K14610]
slc23a4 (119196431): solute carrier family 23 (nucleobase transporter), member 1 [K14611]
si:dkey-106n21.1 (119196531): solute carrier family 23 (nucleobase transporter), member 1 [K14611]
slc23a1 (119215916): solute carrier family 23 (nucleobase transporter), member 1 [K14611]
slc46a1 (119210585): MFS transporter, PCFT/HCP family, solute carrier family 46 (folate transporter), member 1 [K14613]
cubn (119198989): cubilin [K14616]
lmbrd1 (119214076): LMBR1 domain-containing protein 1 [K14617]
mmachc (119216598): cyanocobalamin reductase (cyanide-eliminating) / alkylcobalamin dealkylase [K14618; EC 1.16.1.6, 2.5.1.151]
tcn2 (119224944): transcobalamin-2 [K14619]
slc52a3-2b (119197094): riboflavin transporter 2 [K14620]
slc52a3-2a (119219760): riboflavin transporter 2 [K14620]
slc52a3-1 (119223560): riboflavin transporter 2 [K14620]
119209585: retinol binding protein 2 [K14622]
amn (119221109): protein amnionless [K18259]
